Lipoate biosynthesis in Beggiatoa leptomitoformis D-402

Genome GCF_001305575.3 (Gammaproteobacteria); 2 of 3 orthologous groups present.

- LipA, Lipoate synthase (COG0320; EC 2.8.1.8): AL038_RS07330 (WP_062151129.1, 316 aa)
  [[Fe-S] cluster scaffold protein carrying a second [4Fe-4S](2+) cluster] + N(6)-octanoyl-L-lysyl-[protein] + 2 oxidized [2Fe-2S]-[ferredoxin] + 2 S-adenosyl-L-methionine + 4 H(+) = [[Fe-S] cluster scaffold protein] + N(6)-[(R)-dihydrolipoyl]-L-lysyl-[protein] + 4 Fe(3+) + 2 hydrogen sulfide + 2 5'-deoxyadenosine + 2 L-methionine + 2 reduced [2Fe-2S]-[ferredoxin]
- LipB, Lipoate-protein ligase B (COG0321; EC 2.3.1.181): AL038_RS03535 (WP_062149122.1, 225 aa)
  octanoyl-[ACP] + L-lysyl-[protein] = N(6)-octanoyl-L-lysyl-[protein] + holo-[ACP] + H(+)
Not found in this genome: LplA (COG0095)
